Transport, Outer Membrane Porin in Rhodopirellula islandica K833
Subsystem of EMBL GEMs Rhodopirellula islandica K833, a genome-scale metabolic model of Rhodopirellula islandica K833. It holds 64 reactions and 3 genes.
The model file names no subsystems; reactions are grouped by the subsystem or pathway that their identifiers have in BiGG, VMH, KEGG or MetaCyc, so a group may be only a fragment of its pathway.

- 3 Hydroxyphenylacetic acid [extracellular space] ⇌ 3 Hydroxyphenylacetic acid [periplasm]. 3 hydroxyphenylacetic acid transport via diffusion extracellular to periplasm, encoded by WP_047817458.1.
- L-alanine-D-glutamate-meso-2,6-diaminoheptanedioate [extracellular space] ⇌ L-alanine-D-glutamate-meso-2,6-diaminoheptanedioate [periplasm]. LalaDgluMdap (tripeptide) transport via diffusion (extracellular to periplasm), no gene assigned.
- 4-Hydroxy-benzyl alcohol [extracellular space] ⇌ 4-Hydroxy-benzyl alcohol [periplasm]. 4-hydroxy-benzyl alcohol transport via diffusion (extracellular to periplasm), encoded by WP_047815551.1.
- L-alanine-D-glutamate-meso-2,6-diaminoheptanedioate-D-alanine [extracellular space] ⇌ L-alanine-D-glutamate-meso-2,6-diaminoheptanedioate-D-alanine [periplasm]. LalaDgluMdapDala (pentapeptide) transport via diffusion (extracellular to periplasm), no gene assigned.
- 5-Dehydro-D-gluconate [extracellular space] ⇌ 5-Dehydro-D-gluconate [periplasm]. 5-Dehydro-D-gluconate transport via diffusion (extracellular to periplasm), no gene assigned.
- N-Acetylmuramate [extracellular space] → N-Acetylmuramate [periplasm]. N-acetylmuramate transport via diffusion (extracellular to periplasm), no gene assigned.
- Acetate [extracellular space] ⇌ Acetate [periplasm]. Acetate transport via diffusion (extracellular to periplasm), encoded by WP_047815551.1.
- Arsenite [extracellular space] ⇌ Arsenite [periplasm]. Arsenite transport via diffusion (extracellular to periplasm), no gene assigned.
- Butyrate (n-C4:0) [extracellular space] ⇌ Butyrate (n-C4:0) [periplasm]. Butyrate transport via diffusion (extracellular to periplasm), encoded by WP_047815551.1.
- Calcium [extracellular space] ⇌ Calcium [periplasm]. Calcium (Ca+2) transport via diffusion (extracellular to periplasm) (EC 3.6.3.8), encoded by WP_047815551.1.
- Cadmium [extracellular space] ⇌ Cadmium [periplasm]. Cadmium (Cd+2) transport via diffusion (extracellular to periplasm), encoded by WP_047815551.1.
- Chloride [extracellular space] ⇌ Chloride [periplasm]. Chloride (Cl-1) transport via diffusion (extracellular to periplasm), encoded by WP_047815551.1.
- CO2 [extracellular space] ⇌ CO2 [periplasm]. CO2 transport via diffusion (extracellular to periplasm), encoded by WP_047815551.1.
- Co2+ [extracellular space] ⇌ Co2+ [periplasm]. Cobalt (Co+2) transport via diffusion (extracellular to periplasm), encoded by WP_047815551.1.
- Cu2+ [extracellular space] ⇌ Cu2+ [periplasm]. Copper (Cu+2) transport via diffusion (extracellular to periplasm), encoded by WP_047815551.1.
- Cu+ [extracellular space] ⇌ Cu+ [periplasm]. Copper (Cu+1) transport via diffusion (extracellular to periplasm), encoded by WP_047815551.1.
- D Arabinose [extracellular space] ⇌ D Arabinose [periplasm]. D-arabinose transport via diffusion (extracellular to periplasm), encoded by WP_047817458.1.
- Deoxyribose [extracellular space] ⇌ Deoxyribose [periplasm]. Deoxyribose transport via diffusion extracellular to periplasm, no gene assigned.
- Ethanol [extracellular space] ⇌ Ethanol [periplasm]. Ethanol transport via diffusion (extracellular to periplasm), encoded by WP_047815551.1.
- Fe2+ [extracellular space] ⇌ Fe2+ [periplasm]. Iron (II) transport via diffusion (extracellular to periplasm), encoded by WP_047815551.1.
- Fe3+ [extracellular space] ⇌ Fe3+ [periplasm]. Iron (III) transport via diffusion (extracellular to periplasm), encoded by WP_047815551.1.
- Formate [extracellular space] ⇌ Formate [periplasm]. Formate transport via diffusion (extracellular to periplasm), encoded by WP_047815551.1.
- D-Fructose [extracellular space] ⇌ D-Fructose [periplasm]. D-fructose transport via diffusion (extracellular to periplasm), no gene assigned.
- L-Fucose [extracellular space] ⇌ L-Fucose [periplasm]. L-fucose transport via diffusion (extracellular to periplasm), no gene assigned.
- D-Glucose 1-phosphate [extracellular space] ⇌ D-Glucose 1-phosphate [periplasm]. D-glucose 1-phosphate transport via diffusion, no gene assigned.
- Alpha-D-Galactose 1-phosphate [extracellular space] ⇌ Alpha-D-Galactose 1-phosphate [periplasm]. D-galactose 1-phosphate transport via diffusion (extracellular to periplasm), no gene assigned.
- L-Galactonate [extracellular space] ⇌ L-Galactonate [periplasm]. L-galactonate transport via diffusion (extracellular to periplasm), no gene assigned.
- D-Galacturonate [extracellular space] ⇌ D-Galacturonate [periplasm]. D-galacturonate transport via diffusion (extracellular to periplasm), encoded by WP_047815551.1.
- D-Gluconate [extracellular space] ⇌ D-Gluconate [periplasm]. D-gluconate transport via diffusion (extracellular to periplasm), no gene assigned.
- D-Glucose [extracellular space] ⇌ D-Glucose [periplasm]. Glucose transport via diffusion (extracellular to periplasm), encoded by WP_047813988.1.
- D-Glucuronate [extracellular space] ⇌ D-Glucuronate [periplasm]. D-glucuronat transport via diffusion (extracellular to periplasm), encoded by WP_047815551.1.
- Glycolate [extracellular space] ⇌ Glycolate [periplasm]. Glycolate transport via diffusion (extracellular to periplasm), no gene assigned.
- Glycerol [extracellular space] ⇌ Glycerol [periplasm]. Glycerol transport via diffusion (extracellular to periplasm), encoded by WP_047813988.1 or WP_047815551.1.
- H2O [extracellular space] ⇌ H2O [periplasm]. H2O transport via diffusion (extracellular to periplasm), encoded by WP_047815551.1 (can also be spontaneous).
- Hydrogen sulfide [extracellular space] ⇌ Hydrogen sulfide [periplasm]. H2s transport via diffusion (extracellular to periplasm), no gene assigned.
- H2 [extracellular space] ⇌ H2 [periplasm]. Hydrogen transport via diffusion (extracellular to periplasm), encoded by WP_047815551.1.
- H+ [extracellular space] ⇌ H+ [periplasm]. Proton transport via diffusion (extracellular to periplasm), encoded by WP_047815551.1.
- Hexanoate (n-C6:0) [extracellular space] ⇌ Hexanoate (n-C6:0) [periplasm]. Hexanoate transport via diffusion (extracellular to periplasm), no gene assigned.
- Hypoxanthine [extracellular space] ⇌ Hypoxanthine [periplasm]. Hypoxanthine transport via diffusion (extracellular to periplasm), encoded by WP_047815551.1.
- L-Idonate [extracellular space] ⇌ L-Idonate [periplasm]. L-idonate transport via diffusion (extracellular to periplasm), no gene assigned.
- L-Isoleucine [extracellular space] ⇌ L-Isoleucine [periplasm]. L-isoleucine transport via diffusion (extracellular to periplasm), encoded by WP_047815551.1.
- Myo-Inositol [extracellular space] ⇌ Myo-Inositol [periplasm]. Inositol transport via diffusion (extracellular to periplasm), no gene assigned.
- Potassium [extracellular space] ⇌ Potassium [periplasm]. Potassium transport via diffusion (extracellular to periplasm), encoded by WP_047815551.1.
- L-Leucine [extracellular space] ⇌ L-Leucine [periplasm]. L-leucine transport via diffusion (extracellular to periplasm), encoded by WP_047815551.1.
- Methanol [extracellular space] ⇌ Methanol [periplasm]. Methanol transport via diffusion (extracellular to periplasm), encoded by WP_047815551.1.
- Magnesium [extracellular space] ⇌ Magnesium [periplasm]. Magnesium (Mg+2) transport via diffusion (extracellular to periplasm), encoded by WP_047815551.1.
- Mn2+ [extracellular space] ⇌ Mn2+ [periplasm]. Manganese (Mn+2) transport via diffusion (extracellular to periplasm), encoded by WP_047815551.1.
- Sodium [extracellular space] ⇌ Sodium [periplasm]. Sodium transport via diffusion (extracellular to periplasm), encoded by WP_047815551.1.
- Ammonium [extracellular space] ⇌ Ammonium [periplasm]. Ammonia transport via diffusion (extracellular to periplasm), encoded by WP_047815551.1 (can also be spontaneous).
- Nickel [extracellular space] ⇌ Nickel [periplasm]. Nickel transport via diffusion (extracellular to periplasm), encoded by WP_047815551.1.
- Nitrite [extracellular space] ⇌ Nitrite [periplasm]. Nitrite transport via diffusion (extracellular to periplasm), encoded by WP_047815551.1.
- Nitrate [extracellular space] ⇌ Nitrate [periplasm]. Nitrate transport via diffusion (extracellular to periplasm), encoded by WP_047815551.1.
- Phenylacetaldehyde [extracellular space] ⇌ Phenylacetaldehyde [periplasm]. Phenethylacetaldehyde transport via diffusion (extracellular to periplasm), no gene assigned.
- Phosphate [extracellular space] ⇌ Phosphate [periplasm]. Phosphate transport via diffusion (extracellular to periplasm), encoded by WP_047815551.1.
- Propionate (n-C3:0) [extracellular space] ⇌ Propionate (n-C3:0) [periplasm]. Propionate transport via diffusion, encoded by WP_047815551.1.
- Pyruvate [extracellular space] ⇌ Pyruvate [periplasm]. Pyruvate transport via diffusion (extracellular to periplasm), encoded by WP_047815551.1.
- D-Ribose [extracellular space] ⇌ D-Ribose [periplasm]. Ribose transport via diffusion (extracellular to periplasm), no gene assigned.
- Sulfite [extracellular space] ⇌ Sulfite [periplasm]. Sulfite transport via diffusion (extracellular to periplasm), encoded by WP_047815551.1.
- Sulfate [extracellular space] ⇌ Sulfate [periplasm]. Sulfate transport via diffusion (extracellular to periplasm), encoded by WP_047815551.1.
- Taurine [extracellular space] ⇌ Taurine [periplasm]. Taurine transport via diffusion (extracellular to periplasm), encoded by WP_047815551.1.
- Thiosulfate [extracellular space] ⇌ Thiosulfate [periplasm]. Thiosulfate transport via diffusion (extracellular to periplasm), encoded by WP_047815551.1.
- L-Valine [extracellular space] ⇌ L-Valine [periplasm]. L-valine transport via diffusion (extracellular to periplasm), encoded by WP_047815551.1.
- D-Xylose [extracellular space] ⇌ D-Xylose [periplasm]. D-xylose transport via diffusion (extracellular to periplasm), no gene assigned.
- Zinc [extracellular space] ⇌ Zinc [periplasm]. Zinc (Zn+2) transport via diffusion (extracellular to periplasm), encoded by WP_047815551.1.

Genes: WP_047817458.1, WP_047815551.1, WP_047813988.1